5-phospho-alpha-D-ribose 1-diphosphate biosynthesis in Aromatoleum aromaticum EbN1

Class: Metabolic intermediate biosynthesis. Proteins placed by automatic annotation (unreviewed entries).

Sub-pathway: 5-phospho-alpha-D-ribose 1-diphosphate from D-ribose 5-phosphate (route I)
Step 1 of 1: ribose-phosphate diphosphokinase (EC 2.7.6.1). Genes: prs (ebA1406, Q5P724)
  D-ribose 5-phosphate + ATP = 5-phospho-alpha-D-ribose 1-diphosphate + AMP + H(+) [RHEA:15609]
